Propanoyl-CoA degradation in Vireo altiloquus

Class: Metabolic intermediate metabolism. Proteins placed by automatic annotation (unreviewed entries).

Sub-pathway: succinyl-CoA from propanoyl-CoA
Step 1 of 3: propionyl-CoA carboxylase (EC 6.4.1.3). Genes: Pcca (VIRALT_R03844, A0A7K5LDT6)
  propanoyl-CoA + hydrogencarbonate + ATP = (S)-methylmalonyl-CoA + ADP + phosphate + H(+) [RHEA:23720]
  butanoyl-CoA + hydrogencarbonate + ATP = (2S)-ethylmalonyl-CoA + ADP + phosphate + H(+) [RHEA:59520]
